CDP-diacylglycerol biosynthesis in Aquabacterium soli

Class: Phospholipid metabolism. Proteins placed by automatic annotation (unreviewed entries).

Sub-pathway: CDP-diacylglycerol from sn-glycerol 3-phosphate
Step 3 of 3: phosphatidate cytidylyltransferase (EC 2.7.7.41). Genes: EIP75_15275 (A0A426V9H9), EIP75_14195 (A0A426VA38)
  a 1,2-diacyl-sn-glycero-3-phosphate + CTP + H(+) = a CDP-1,2-diacyl-sn-glycerol + diphosphate [RHEA:16229]
